A KEGG organism pathway
Organism: Candidatus Pseudomonas adelgestsugas (Prokaryotes > Bacteria > other Gammaproteobacteria > Pseudomonas)
Projected from a reference pathway through KEGG orthologs, so not all of it need apply to this organism.

[Genes]
* dnaQ (C3B55_00486): DNA polymerase III subunit epsilon [K02342; EC 2.7.7.7]
* dnaE (C3B55_00757): DNA polymerase III subunit alpha [K02337; EC 2.7.7.7]
* dnaX (C3B55_00856): DNA polymerase III subunit tau [K02343; EC 2.7.7.7]
* holB (C3B55_00873): DNA polymerase III subunit delta' [K02341; EC 2.7.7.7]
* holA (C3B55_00333): DNA polymerase III subunit delta [K02340; EC 2.7.7.7]
* dnaN (C3B55_01016): DNA polymerase III subunit beta [K02338; EC 2.7.7.7]
* dnaB (C3B55_00241): Replicative DNA helicase [K02314; EC 5.6.2.3]
* dnaG (C3B55_00111): DNA primase [K02316; EC 2.7.7.101]
* ssb (C3B55_00308): Single-stranded DNA-binding protein [K03111]
* rnhA (C3B55_00487): Ribonuclease HI [K03469; EC 3.1.26.4]
* ligA (C3B55_00858): DNA ligase [K01972; EC 6.5.1.2]

This pathway is DNA replication - Candidatus Pseudomonas adelgestsugas.
KEGG pathway pade03030
Class: Genetic Information Processing > Replication and repair
